L-leucine biosynthesis in Paenibacillus graminis

Class: Amino-acid biosynthesis. Proteins placed by automatic annotation (unreviewed entries).

Sub-pathway: L-leucine from 3-methyl-2-oxobutanoate
Step 1 of 4: 2-isopropylmalate synthase (EC 2.3.3.13). Genes: leuA (PGRAT_07505, A0A089M7N4)
  3-methyl-2-oxobutanoate + acetyl-CoA + H2O = (2S)-2-isopropylmalate + CoA + H(+) [RHEA:21524]
Step 2 of 4: 3-isopropylmalate dehydratase (EC 4.2.1.33). Genes: leuD (PGRAT_20580, A0A089M922), leuC (PGRAT_20585, A0A089ME55)
  (2R,3S)-3-isopropylmalate = (2S)-2-isopropylmalate [RHEA:32287]
Step 3 of 4: 3-isopropylmalate dehydrogenase (EC 1.1.1.85). Genes: leuB (PGRAT_07545, A0A089M560)
  (2R,3S)-3-isopropylmalate + NAD(+) = 4-methyl-2-oxopentanoate + CO2 + NADH [RHEA:32271]
Step 4 of 4: branched-chain-amino-acid transaminase (EC 2.6.1.42). Genes: ilvE (PGRAT_25640, A0A089MGJ5)
  L-leucine + 2-oxoglutarate = 4-methyl-2-oxopentanoate + L-glutamate [RHEA:18321]
  L-isoleucine + 2-oxoglutarate = (S)-3-methyl-2-oxopentanoate + L-glutamate [RHEA:24801]
  L-valine + 2-oxoglutarate = 3-methyl-2-oxobutanoate + L-glutamate [RHEA:24813]

Not placed at a step:
Other members. Genes: PGRAT_05890 (A0A089M1Y5)
